Alanine, aspartate and glutamate metabolism - Agrobacterium arsenijevicii
KEGG pathway aars00250
Organism: Agrobacterium arsenijevicii (Prokaryotes > Bacteria > Alphaproteobacteria > Agrobacterium)
Derived from the reference map by orthology, which does not show that the pathway is active here.
Only part of this genome's gene assignments is listed here.
Class: Metabolism > Amino acid metabolism

## Reactions
- L-Glutamate <=> Ammonia + 2-Oxoglutarate. L-Glutamate + NADP+ + H2O <=> 2-Oxoglutarate + Ammonia + NADPH + H+ (R00248, EC 1.4.1.13). Catalysed by glutamate synthase (NADPH) large chain: AB1J11_013280.
- L-Glutamine + 2-Oxoglutarate => L-Glutamate. 2 L-Glutamate + NADP+ <=> L-Glutamine + 2-Oxoglutarate + NADPH + H+ (R00114, EC 1.4.1.13). Catalysed by glutamate synthase (NADPH) large chain: AB1J11_013280.
- L-Glutamine => Ammonia + L-Glutamate. L-Glutamine + H2O <=> L-Glutamate + Ammonia (R00256, EC 3.5.1.2, 6.3.5.5). Catalysed by carbamoyl-phosphate synthase large subunit: carB (AB1J11_009200); carbamoyl-phosphate synthase small subunit: carA (AB1J11_009165); phosphoribosylformylglycinamidine synthase subunit PurQ / glutaminase: purQ (AB1J11_007685).
- L-Glutamine => Carbamoyl phosphate. 2 ATP + L-Glutamine + HCO3- + H2O <=> 2 ADP + Orthophosphate + L-Glutamate + Carbamoyl phosphate (R00575, EC 6.3.5.5). Catalysed by carbamoyl-phosphate synthase large subunit: carB; carbamoyl-phosphate synthase small subunit: carA.
- L-Glutamine => 5-Phosphoribosylamine. 5-Phosphoribosylamine + Diphosphate + L-Glutamate <=> L-Glutamine + 5-Phospho-alpha-D-ribose 1-diphosphate + H2O (R01072, EC 2.4.2.14). Catalysed by amidophosphoribosyltransferase: purF (AB1J11_003565).
- (S)-1-Pyrroline-5-carboxylate <=> L-Glutamate. (S)-1-Pyrroline-5-carboxylate + NAD+ + 2 H2O <=> L-Glutamate + NADH + H+ (R00707, EC 1.2.1.88). Catalysed by RHH-type transcriptional regulator, proline utilization regulon repressor / proline dehydrogenase / delta 1-pyrroline-5-carboxylate dehydrogenase: putA (AB1J11_022570).
- (S)-1-Pyrroline-5-carboxylate <=> L-Glutamate. (S)-1-Pyrroline-5-carboxylate + NADP+ + 2 H2O <=> L-Glutamate + NADPH + H+ (R00708, EC 1.2.1.88). Catalysed by RHH-type transcriptional regulator, proline utilization regulon repressor / proline dehydrogenase / delta 1-pyrroline-5-carboxylate dehydrogenase: putA.
- L-Asparagine => L-Aspartate. L-Asparagine + H2O <=> L-Aspartate + Ammonia (R00485, EC 3.5.1.1). Catalysed by L-asparaginase / beta-aspartyl-peptidase: AB1J11_016640.
- N6-(1,2-Dicarboxyethyl)-AMP => Fumarate. N6-(1,2-Dicarboxyethyl)-AMP <=> Fumarate + AMP (R01083, EC 4.3.2.2). Catalysed by adenylosuccinate lyase: purB (AB1J11_007665).
- N-(L-Arginino)succinate => Fumarate. N-(L-Arginino)succinate <=> Fumarate + L-Arginine (R01086, EC 4.3.2.1). Catalysed by argininosuccinate lyase: argH (AB1J11_015570), argH (AB1J11_020225).
